Organism: Sequoiadendron giganteum
Source: MapMan bin assignment (PLAZA 5.0)

Component LFR (1):
SEGI_28733

Component G2481-1 (2):
SEGI_09106, SEGI_19130

Component DSSP-related (1):
SEGI_11867

Component LUH (3):
SEGI_26086 SEGI_36420 SEGI_13837

MapMan bin: Chromatin organisation > nucleosome remodeling > SWI/SNF chromatin remodeling complexes > plant-specific components
Identifier: 12.4.1.3
Parent bin: Chromatin organisation > nucleosome remodeling > SWI/SNF chromatin remodeling complexes
Child terms with annotated genes: Chromatin organisation > nucleosome remodeling > SWI/SNF chromatin remodeling complexes > plant-specific components > component LFR (1); Chromatin organisation > nucleosome remodeling > SWI/SNF chromatin remodeling complexes > plant-specific components > component G2481-1 (2); Chromatin organisation > nucleosome remodeling > SWI/SNF chromatin remodeling complexes > plant-specific components > component DSSP-related (1); Chromatin organisation > nucleosome remodeling > SWI/SNF chromatin remodeling complexes > plant-specific components > component LUH (3)
